Regulon: PH01001229G0220 targets (part 1 of 2)
Species: Phyllostachys heterocycla
Database: PlantRegMap
Method: promoter scan with the factor's binding motif, no further support

Genes with the motif in their promoter (2733):
PH01000000G0240 PH01000000G0500 PH01000000G0710 PH01000000G1880 PH01000000G5190 PH01000000G5430 PH01000000G7190 PH01000001G0390 PH01000001G1780 PH01000001G3120 PH01000001G3420 PH01000001G4440 PH01000001G4890 PH01000002G0290 PH01000002G0310 PH01000002G1850 PH01000002G2510 PH01000002G2920 PH01000002G3240 PH01000002G3470 PH01000002G4250 PH01000003G0310 PH01000003G0780 PH01000003G0960 PH01000003G1900
PH01000003G3560 PH01000003G3570 PH01000003G4150 PH01000003G4200 PH01000004G1020 PH01000004G1350 PH01000004G1630 PH01000004G1720 PH01000004G1840 PH01000004G2870 PH01000004G3260 PH01000005G0880 PH01000005G1530 PH01000005G1580 PH01000005G1660 PH01000005G1830 PH01000005G2030 PH01000005G2200 PH01000005G2880 PH01000005G3020 PH01000005G3110 PH01000006G0380 PH01000006G2400 PH01000006G3240 PH01000006G3670
PH01000007G2100 PH01000007G2920 PH01000008G0920 PH01000008G1030 PH01000008G2080 PH01000008G2090 PH01000008G2240 PH01000008G2470 PH01000008G2700 PH01000008G2800 PH01000009G0150 PH01000009G0890 PH01000009G2140 PH01000009G2460 PH01000010G0110 PH01000010G0460 PH01000010G0740 PH01000010G1080 PH01000010G1380 PH01000010G2050 PH01000010G3140 PH01000011G0270 PH01000011G2080 PH01000011G2710 PH01000011G3060
PH01000012G0420 PH01000012G1090 PH01000012G1750 PH01000013G0130 PH01000013G2540 PH01000014G0030 PH01000014G0040 PH01000014G0130 PH01000014G0610 PH01000014G0990 PH01000014G1200 PH01000014G1340 PH01000014G2300 PH01000015G2590 PH01000016G0320 PH01000016G0550 PH01000016G1150 PH01000016G1870 PH01000017G0030 PH01000017G0720 PH01000017G1140 PH01000017G1950 PH01000018G0750 PH01000018G0760 PH01000018G0810
PH01000018G1200 PH01000019G0150 PH01000019G0200 PH01000019G0920 PH01000019G1310 PH01000019G1620 PH01000019G2160 PH01000020G0500 PH01000020G0960 PH01000020G1300 PH01000020G2230 PH01000021G0300 PH01000021G0630 PH01000021G0780 PH01000021G1190 PH01000022G1000 PH01000022G1820 PH01000022G1910 PH01000024G1190 PH01000024G1280 PH01000024G1360 PH01000024G1630 PH01000025G0210 PH01000025G0260 PH01000025G0810
PH01000025G1710 PH01000025G2020 PH01000026G0030 PH01000026G0180 PH01000026G0230 PH01000026G0870 PH01000026G0900 PH01000026G1350 PH01000026G1700 PH01000026G1860 PH01000026G1950 PH01000027G0830 PH01000027G1900 PH01000028G0940 PH01000028G1170 PH01000028G1230 PH01000028G1290 PH01000028G1320 PH01000028G1330 PH01000028G1450 PH01000028G1770 PH01000029G0500 PH01000031G0300 PH01000031G0970 PH01000032G0530
PH01000032G0820 PH01000032G1420 PH01000032G2710 PH01000033G0270 PH01000033G0840 PH01000034G1060 PH01000034G1070 PH01000034G1480 PH01000035G0280 PH01000035G1280 PH01000035G1950 PH01000035G2390 PH01000036G0710 PH01000036G0800 PH01000036G1820 PH01000036G1930 PH01000037G2010 PH01000038G0030 PH01000038G1000 PH01000038G1280 PH01000040G0880 PH01000040G1390 PH01000040G1760 PH01000041G0200 PH01000041G1140
PH01000042G0730 PH01000042G1430 PH01000043G0510 PH01000043G0870 PH01000044G0720 PH01000044G0910 PH01000044G1380 PH01000044G1500 PH01000045G0150 PH01000045G0540 PH01000045G0990 PH01000045G2140 PH01000046G0980 PH01000046G1870 PH01000046G2060 PH01000047G0030 PH01000047G0130 PH01000047G1580 PH01000048G0400 PH01000048G0790 PH01000048G0900 PH01000048G0920 PH01000048G1360 PH01000048G1370 PH01000049G0050
PH01000049G0910 PH01000049G1070 PH01000049G1380 PH01000049G1940 PH01000049G2050 PH01000049G2290 PH01000050G0910 PH01000050G1490 PH01000051G0520 PH01000051G1650 PH01000053G1530 PH01000053G2340 PH01000054G1090 PH01000054G1230 PH01000055G0870 PH01000055G1140 PH01000055G1540 PH01000055G1560 PH01000055G1770 PH01000056G0160 PH01000056G0510 PH01000056G1510 PH01000057G0060 PH01000057G0860 PH01000057G1110
PH01000057G1260 PH01000057G2030 PH01000058G0270 PH01000058G0780 PH01000058G1140 PH01000058G1870 PH01000059G2000 PH01000060G0730 PH01000060G0760 PH01000060G1060 PH01000060G1580 PH01000061G0800 PH01000061G0950 PH01000061G1390 PH01000062G0230 PH01000062G0590 PH01000063G0140 PH01000063G0180 PH01000063G1180 PH01000063G1910 PH01000063G1970 PH01000064G0570 PH01000064G0890 PH01000064G1590 PH01000064G2190
PH01000065G0880 PH01000065G1130 PH01000066G0230 PH01000066G0660 PH01000067G0320 PH01000067G0380 PH01000068G0720 PH01000068G0760 PH01000068G1500 PH01000069G0750 PH01000069G1800 PH01000070G0660 PH01000070G0720 PH01000070G1270 PH01000070G2000 PH01000071G0330 PH01000071G0710 PH01000072G1540 PH01000073G0360 PH01000074G1000 PH01000075G1700 PH01000076G0280 PH01000076G1860 PH01000077G0200 PH01000077G0790
PH01000077G1000 PH01000077G1310 PH01000077G1730 PH01000078G0200 PH01000078G0210 PH01000078G0680 PH01000078G1270 PH01000078G1380 PH01000078G1590 PH01000078G2040 PH01000079G0360 PH01000079G0370 PH01000080G1160 PH01000080G1300 PH01000081G0220 PH01000081G0810 PH01000081G0960 PH01000081G0970 PH01000081G1610 PH01000081G1640 PH01000082G0020 PH01000083G0260 PH01000083G0650 PH01000083G1160 PH01000083G1190
PH01000083G1370 PH01000083G1460 PH01000083G1470 PH01000083G1700 PH01000084G0750 PH01000084G1760 PH01000085G0430 PH01000085G1130 PH01000086G1460 PH01000086G1530 PH01000086G1780 PH01000087G0200 PH01000087G0220 PH01000087G0530 PH01000087G0720 PH01000087G1230 PH01000087G1370 PH01000087G1380 PH01000087G1520 PH01000089G0650 PH01000089G1640 PH01000090G0190 PH01000091G0370 PH01000091G0950 PH01000092G0290
PH01000092G0550 PH01000093G0950 PH01000093G1330 PH01000094G0860 PH01000094G0910 PH01000094G1490 PH01000094G1680 PH01000095G0830 PH01000096G0240 PH01000096G0850 PH01000098G0880 PH01000098G1600 PH01000098G1880 PH01000099G1070 PH01000100G1500 PH01000101G0070 PH01000101G0680 PH01000101G1660 PH01000103G1450 PH01000104G0620 PH01000104G1110 PH01000104G1330 PH01000105G0910 PH01000106G1290 PH01000106G1510
PH01000107G1170 PH01000107G1210 PH01000108G0470 PH01000108G1510 PH01000109G0570 PH01000109G0730 PH01000109G0800 PH01000109G1530 PH01000110G0570 PH01000110G0590 PH01000111G1390 PH01000111G1510 PH01000112G0370 PH01000112G0430 PH01000112G0960 PH01000113G0020 PH01000113G1130 PH01000113G1280 PH01000113G1310 PH01000114G0460 PH01000114G0970 PH01000114G1020 PH01000114G1190 PH01000114G1290 PH01000115G1340
PH01000115G1430 PH01000117G0120 PH01000117G0610 PH01000118G0180 PH01000118G0230 PH01000118G1190 PH01000120G1320 PH01000120G1730 PH01000121G0390 PH01000121G0990 PH01000121G1090 PH01000121G1170 PH01000122G1280 PH01000122G1830 PH01000125G0440 PH01000125G0760 PH01000125G1220 PH01000127G0420 PH01000127G0540 PH01000127G1010 PH01000129G0820 PH01000130G0620 PH01000130G0720 PH01000130G0880 PH01000130G1160
PH01000131G0310 PH01000133G0200 PH01000133G0580 PH01000133G1110 PH01000133G1190 PH01000134G0180 PH01000135G0070 PH01000135G0090 PH01000135G1340 PH01000136G1320 PH01000136G1390 PH01000136G1440 PH01000138G0550 PH01000138G1190 PH01000139G0770 PH01000140G0560 PH01000140G0680 PH01000140G1080 PH01000141G0450 PH01000142G0700 PH01000142G0800 PH01000143G0210 PH01000143G0390 PH01000143G1590 PH01000143G1600
PH01000144G0700 PH01000144G1200 PH01000144G1380 PH01000144G1400 PH01000144G1430 PH01000145G0040 PH01000145G0150 PH01000145G1200 PH01000146G0460 PH01000146G1260 PH01000146G1270 PH01000147G0110 PH01000147G0200 PH01000147G0600 PH01000147G1100 PH01000148G0280 PH01000149G1400 PH01000152G0320 PH01000152G1130 PH01000153G0790 PH01000154G0800 PH01000154G0910 PH01000154G1020 PH01000155G0520 PH01000155G0770
PH01000156G0590 PH01000156G0830 PH01000157G0360 PH01000157G0610 PH01000158G0440 PH01000158G0610 PH01000159G0050 PH01000159G0310 PH01000159G0670 PH01000159G1140 PH01000160G0390 PH01000160G0790 PH01000161G0070 PH01000161G0210 PH01000161G0740 PH01000162G1160 PH01000164G0050 PH01000164G0220 PH01000164G0500 PH01000164G1020 PH01000165G0100 PH01000165G0120 PH01000165G0160 PH01000165G0660 PH01000165G0770
PH01000166G0300 PH01000166G0370 PH01000167G0690 PH01000167G0770 PH01000168G0040 PH01000170G0490 PH01000170G0600 PH01000170G1250 PH01000171G0470 PH01000173G0220 PH01000173G0500 PH01000173G1070 PH01000174G0100 PH01000174G0150 PH01000174G0270 PH01000175G0030 PH01000176G0430 PH01000178G0170 PH01000178G1220 PH01000180G0930 PH01000181G0680 PH01000182G1450 PH01000183G0330 PH01000183G0400 PH01000183G1100
PH01000183G1240 PH01000185G0540 PH01000187G0970 PH01000188G0390 PH01000188G1280 PH01000190G1320 PH01000190G1360 PH01000191G0390 PH01000191G0680 PH01000191G0930 PH01000192G0010 PH01000192G0830 PH01000194G0130 PH01000194G0490 PH01000195G1330 PH01000197G0530 PH01000197G1080 PH01000197G1290 PH01000199G1040 PH01000200G0560 PH01000201G0740 PH01000201G0980 PH01000203G0890 PH01000204G0450 PH01000205G0190
PH01000206G1100 PH01000207G0010 PH01000207G0690 PH01000207G0700 PH01000207G0720 PH01000207G0780 PH01000208G0100 PH01000208G0110 PH01000210G0180 PH01000210G1190 PH01000212G0510 PH01000212G0710 PH01000214G0590 PH01000214G0600 PH01000215G0530 PH01000215G0590 PH01000215G0710 PH01000215G0810 PH01000215G0900 PH01000216G0150 PH01000216G0690 PH01000216G0810 PH01000217G0400 PH01000218G1110 PH01000219G0340
PH01000219G0350 PH01000219G0530 PH01000220G0050 PH01000222G1310 PH01000224G0260 PH01000224G0470 PH01000224G0980 PH01000224G1180 PH01000225G0190 PH01000225G0700 PH01000225G0970 PH01000227G0340 PH01000227G0430 PH01000227G0640 PH01000227G0690 PH01000227G1420 PH01000228G0970 PH01000229G0260 PH01000229G1380 PH01000229G1390 PH01000230G0880 PH01000231G0750 PH01000232G0130 PH01000233G1040 PH01000234G0950
PH01000234G1210 PH01000235G0100 PH01000235G0770 PH01000235G0970 PH01000236G0050 PH01000236G0490 PH01000236G0970 PH01000237G0420 PH01000237G0810 PH01000238G0110 PH01000238G0530 PH01000238G0750 PH01000239G1090 PH01000239G1240 PH01000240G0370 PH01000241G0450 PH01000241G0710 PH01000242G0770 PH01000243G0010 PH01000243G0230 PH01000243G0480 PH01000243G0760 PH01000243G1050 PH01000243G1340 PH01000244G0290
PH01000244G0450 PH01000244G0520 PH01000244G0650 PH01000245G0260 PH01000246G0470 PH01000246G0580 PH01000247G0680 PH01000248G0210 PH01000250G0470 PH01000251G0200 PH01000252G0260 PH01000253G0550 PH01000254G0150 PH01000254G0360 PH01000254G0440 PH01000254G0720 PH01000255G0420 PH01000255G0800 PH01000255G1150 PH01000255G1260 PH01000256G0200 PH01000256G0450 PH01000256G0650 PH01000256G1170 PH01000257G0470
PH01000258G0150 PH01000259G0350 PH01000259G0530 PH01000259G0540 PH01000259G0680 PH01000259G1000 PH01000260G1120 PH01000261G0750 PH01000263G0390 PH01000264G0110 PH01000264G0220 PH01000265G0860 PH01000265G1120 PH01000266G0920 PH01000266G1030 PH01000266G1060 PH01000268G0220 PH01000268G0540 PH01000268G0690 PH01000271G0130 PH01000271G0300 PH01000271G0920 PH01000272G0790 PH01000273G0950 PH01000273G0960
PH01000274G0530 PH01000276G0610 PH01000277G0990 PH01000278G0350 PH01000280G0110 PH01000280G0910 PH01000280G1190 PH01000280G1220 PH01000283G0640 PH01000283G0810 PH01000284G0380 PH01000284G0670 PH01000284G0800 PH01000285G0760 PH01000286G0030 PH01000286G0050 PH01000286G0100 PH01000286G0880 PH01000286G0990 PH01000286G1030 PH01000287G0920 PH01000287G0950 PH01000287G1130 PH01000289G0740 PH01000289G0870
PH01000289G1080 PH01000290G0360 PH01000290G0450 PH01000290G0580 PH01000290G1080 PH01000290G1110 PH01000291G0810 PH01000293G0050 PH01000293G0420 PH01000295G1040 PH01000296G1040 PH01000297G0040 PH01000297G0530 PH01000297G0620 PH01000299G0460 PH01000299G0480 PH01000299G0600 PH01000299G0660 PH01000300G0110 PH01000300G0160 PH01000300G0510 PH01000301G0990 PH01000303G0040 PH01000303G0220 PH01000303G0860
PH01000303G0960 PH01000303G1150 PH01000304G0250 PH01000304G0290 PH01000305G0300 PH01000306G0760 PH01000306G1190 PH01000306G1200 PH01000308G0820 PH01000308G0850 PH01000309G0170 PH01000309G0180 PH01000309G0200 PH01000309G1170 PH01000311G0160 PH01000311G0590 PH01000312G0520 PH01000312G1120 PH01000313G0530 PH01000313G0740 PH01000314G0230 PH01000314G0690 PH01000315G0560 PH01000316G0160 PH01000316G0340
PH01000317G0080 PH01000317G0650 PH01000321G0310 PH01000323G0640 PH01000324G0670 PH01000324G0960 PH01000325G0810 PH01000325G0830 PH01000326G0320 PH01000327G0400 PH01000327G1110 PH01000328G0460 PH01000328G0570 PH01000328G0890 PH01000328G0920 PH01000329G0030 PH01000329G1150 PH01000330G0270 PH01000332G0150 PH01000332G1220 PH01000333G0630 PH01000333G0660 PH01000334G0280 PH01000336G0640 PH01000338G0420
PH01000339G0640 PH01000339G0670 PH01000339G0810 PH01000340G1150 PH01000341G0610 PH01000341G0880 PH01000341G0890 PH01000341G1050 PH01000343G0770 PH01000343G0850 PH01000343G0880 PH01000344G0430 PH01000345G0200 PH01000345G0560 PH01000346G0560 PH01000346G0570 PH01000346G0830 PH01000346G0930 PH01000349G0370 PH01000352G0050 PH01000352G0720 PH01000352G1030 PH01000353G0020 PH01000356G0480 PH01000356G0520
PH01000356G0620 PH01000356G1080 PH01000356G1260 PH01000357G0170 PH01000357G0190 PH01000357G0230 PH01000357G0710 PH01000360G0210 PH01000360G0640 PH01000360G0800 PH01000360G0820 PH01000361G0050 PH01000362G0360 PH01000362G1120 PH01000362G1190 PH01000363G0160 PH01000363G0220 PH01000363G0710 PH01000364G0490 PH01000364G1120 PH01000365G0590 PH01000365G0830 PH01000365G0840 PH01000368G0660 PH01000369G0400
PH01000370G0180 PH01000370G0460 PH01000370G1160 PH01000371G0690 PH01000371G0700 PH01000371G0710 PH01000371G1040 PH01000374G1100 PH01000374G1160 PH01000376G0170 PH01000377G0250 PH01000377G0380 PH01000378G0160 PH01000379G0730 PH01000379G0980 PH01000379G0990 PH01000379G1000 PH01000380G0250 PH01000381G0250 PH01000381G0910 PH01000383G0120 PH01000383G0480 PH01000384G0170 PH01000384G0600 PH01000384G0810
PH01000384G0920 PH01000386G0260 PH01000388G0800 PH01000389G0830 PH01000390G0500 PH01000391G0470 PH01000391G0510 PH01000392G0730 PH01000395G0460 PH01000395G0740 PH01000395G1030 PH01000396G0430 PH01000397G0370 PH01000397G0420 PH01000397G0550 PH01000397G0740 PH01000400G0580 PH01000401G0110 PH01000401G0560 PH01000401G0650 PH01000401G0680 PH01000402G0860 PH01000402G1010 PH01000403G0910 PH01000404G0140
PH01000406G0370 PH01000407G0170 PH01000407G0980 PH01000409G0670 PH01000409G0780 PH01000411G0500 PH01000412G0150 PH01000413G1010 PH01000414G0490 PH01000417G0840 PH01000417G1050 PH01000418G0710 PH01000421G0730 PH01000422G0320 PH01000423G0270 PH01000423G0430 PH01000423G0870 PH01000424G0150 PH01000425G0550 PH01000426G0680 PH01000426G1080 PH01000428G0040 PH01000428G0740 PH01000429G0230 PH01000429G0330
PH01000430G0600 PH01000432G0210 PH01000432G0250 PH01000432G0740 PH01000433G0680 PH01000433G1000 PH01000435G0560 PH01000435G0990 PH01000436G0040 PH01000436G0400 PH01000437G0690 PH01000437G0700 PH01000438G0880 PH01000439G0650 PH01000441G0590 PH01000443G0690 PH01000445G0760 PH01000448G0420 PH01000448G0690 PH01000448G0740 PH01000455G0230 PH01000456G0340 PH01000458G0130 PH01000458G0270 PH01000458G0420
PH01000458G0690 PH01000458G0730 PH01000460G0610 PH01000461G0090 PH01000463G0810 PH01000463G0920 PH01000464G0270 PH01000465G0170 PH01000465G0610 PH01000466G0900 PH01000468G0490 PH01000468G0710 PH01000468G0770 PH01000469G0440 PH01000474G0570 PH01000475G0100 PH01000481G0070 PH01000484G0010 PH01000484G0650 PH01000484G0740 PH01000486G0650 PH01000487G0320 PH01000487G0940 PH01000488G0690 PH01000489G0310
PH01000490G0250 PH01000490G0420 PH01000490G0700 PH01000490G0890 PH01000490G1060 PH01000491G0040 PH01000491G0110 PH01000491G0460 PH01000495G0780 PH01000499G0210 PH01000501G0490 PH01000501G0660 PH01000502G0110 PH01000502G0120 PH01000502G0320 PH01000502G0390 PH01000502G0600 PH01000502G0840 PH01000502G0910 PH01000503G0850 PH01000505G0670 PH01000506G0090 PH01000509G0400 PH01000509G0640 PH01000509G0650
PH01000509G0810 PH01000509G0960 PH01000510G0170 PH01000510G0680 PH01000511G0680 PH01000511G0790 PH01000513G0380 PH01000520G0140 PH01000520G0450 PH01000524G0300 PH01000524G0850 PH01000528G0510 PH01000530G0190 PH01000530G0690 PH01000530G0830 PH01000530G0880 PH01000531G0070 PH01000531G0900 PH01000533G0650 PH01000533G0850 PH01000534G0230 PH01000534G0370 PH01000534G0530 PH01000538G0250 PH01000539G0390
PH01000540G0240 PH01000542G0140 PH01000542G0300 PH01000542G0390 PH01000542G0540 PH01000543G0180 PH01000543G0330 PH01000546G0830 PH01000548G0080 PH01000548G0300 PH01000549G0160 PH01000549G0590 PH01000552G0430 PH01000552G0650 PH01000553G0230 PH01000553G0340 PH01000554G0460 PH01000555G0490 PH01000556G0440 PH01000556G0480 PH01000556G0550 PH01000561G0010 PH01000561G0620 PH01000569G0160 PH01000570G0010
PH01000570G0210 PH01000570G0290 PH01000570G0480 PH01000571G0460 PH01000572G0530 PH01000573G0150 PH01000576G0260 PH01000578G0050 PH01000580G0700 PH01000580G0830 PH01000581G0080 PH01000581G0530 PH01000581G0840 PH01000583G0620 PH01000583G0630 PH01000585G0220 PH01000588G0480 PH01000588G0680 PH01000591G0890 PH01000595G0520 PH01000596G0130 PH01000597G0720 PH01000598G0540 PH01000599G0590 PH01000599G0790
PH01000600G0300 PH01000600G0490 PH01000601G0200 PH01000603G0160 PH01000604G0660 PH01000604G0700 PH01000605G0330 PH01000605G0690 PH01000606G0060 PH01000606G0130 PH01000608G0120 PH01000608G0290 PH01000608G0540 PH01000609G0250 PH01000611G0520 PH01000612G0270 PH01000612G0780 PH01000613G0500 PH01000614G0050 PH01000616G0260 PH01000616G0290 PH01000617G0160 PH01000618G0420 PH01000619G0010 PH01000619G0900
PH01000620G0190 PH01000620G0200 PH01000620G0210 PH01000620G0350 PH01000622G0380 PH01000622G0570 PH01000622G0600 PH01000622G0630 PH01000623G0180 PH01000625G0660 PH01000627G0650 PH01000629G0230 PH01000630G0120 PH01000630G0170 PH01000632G0250 PH01000632G0450 PH01000633G0070 PH01000636G0080 PH01000636G0110 PH01000636G0290 PH01000637G0080 PH01000639G0480 PH01000639G0490 PH01000639G0680 PH01000641G0480
PH01000641G0630 PH01000642G0070 PH01000642G0360 PH01000644G0030 PH01000644G0540 PH01000645G0150 PH01000646G0640 PH01000648G0190 PH01000648G0220 PH01000649G0100 PH01000652G0510 PH01000653G0420 PH01000653G0700 PH01000654G0080 PH01000656G0670 PH01000662G0460 PH01000663G0570 PH01000664G0290 PH01000664G0320 PH01000665G0870 PH01000666G0660 PH01000666G0920 PH01000668G0720 PH01000669G0720 PH01000670G0130
PH01000674G0550 PH01000674G0650 PH01000679G0010 PH01000679G0100 PH01000679G0160 PH01000679G0200 PH01000679G0210 PH01000680G0400 PH01000680G0480 PH01000680G0620 PH01000680G0730 PH01000681G0300 PH01000683G0330 PH01000695G0480 PH01000697G0530 PH01000701G0640 PH01000701G0650 PH01000702G0290 PH01000703G0500 PH01000703G0630 PH01000704G0310 PH01000705G0380 PH01000705G0540 PH01000705G0730 PH01000706G0760
PH01000707G0390 PH01000707G0640 PH01000708G0150 PH01000710G0110 PH01000712G0320 PH01000714G0630 PH01000716G0020 PH01000716G0080 PH01000716G0130 PH01000716G0430 PH01000718G0330 PH01000720G0310 PH01000722G0520 PH01000724G0040 PH01000726G0350 PH01000727G0010 PH01000727G0680 PH01000728G0150 PH01000728G0320 PH01000729G0350 PH01000730G0170 PH01000732G0580 PH01000732G0650 PH01000733G0140 PH01000734G0620
PH01000735G0620 PH01000737G0530 PH01000737G0540 PH01000738G0120 PH01000739G0630 PH01000742G0540 PH01000743G0090 PH01000743G0660 PH01000744G0660 PH01000747G0440 PH01000747G0500 PH01000748G0300 PH01000748G0320 PH01000748G0450 PH01000748G0470 PH01000749G0570 PH01000749G0610 PH01000750G0750 PH01000751G0410 PH01000751G0750 PH01000753G0230 PH01000753G0680 PH01000754G0020 PH01000754G0710 PH01000755G0170
PH01000756G0450 PH01000759G0680 PH01000762G0290 PH01000762G0560 PH01000765G0580 PH01000765G0720 PH01000768G0680 PH01000769G0600 PH01000770G0540 PH01000775G0210 PH01000775G0560 PH01000777G0160 PH01000778G0010 PH01000778G0480 PH01000778G0770 PH01000779G0210 PH01000779G0290 PH01000779G0540 PH01000780G0390 PH01000780G0450 PH01000781G0340 PH01000781G0600 PH01000781G0620 PH01000781G0820 PH01000784G0510
PH01000784G0520 PH01000788G0270 PH01000788G0590 PH01000789G0150 PH01000789G0720 PH01000791G0180 PH01000791G0600 PH01000796G0390 PH01000797G0560 PH01000799G0100 PH01000799G0130 PH01000802G0220 PH01000803G0130 PH01000803G0410 PH01000804G0640 PH01000807G0350 PH01000809G0200 PH01000810G0630 PH01000810G0780 PH01000811G0300 PH01000811G0740 PH01000812G0730 PH01000814G0570 PH01000814G0580 PH01000817G0470
PH01000818G0140 PH01000818G0220 PH01000819G0010 PH01000820G0220 PH01000822G0110 PH01000823G0570 PH01000823G0810 PH01000825G0180 PH01000825G0250 PH01000825G0330 PH01000825G0380 PH01000826G0050 PH01000826G0550 PH01000828G0500 PH01000832G0430 PH01000834G0790 PH01000836G0540 PH01000840G0130 PH01000841G0370 PH01000841G0430 PH01000841G0660 PH01000842G0310 PH01000844G0440 PH01000846G0470 PH01000846G0640
PH01000852G0030 PH01000852G0280 PH01000853G0290 PH01000857G0500 PH01000860G0470 PH01000860G0710 PH01000862G0270 PH01000866G0040 PH01000866G0120 PH01000867G0210 PH01000868G0480 PH01000868G0500 PH01000870G0220 PH01000871G0550 PH01000875G0300 PH01000877G0280 PH01000881G0330 PH01000882G0090 PH01000882G0420 PH01000884G0270 PH01000885G0190 PH01000886G0120 PH01000890G0730 PH01000890G0770 PH01000891G0010
PH01000892G0250 PH01000894G0140 PH01000897G0080 PH01000897G0190 PH01000898G0200 PH01000898G0240 PH01000898G0250 PH01000900G0580 PH01000901G0230 PH01000901G0490 PH01000905G0070 PH01000905G0290 PH01000906G0060 PH01000910G0290 PH01000910G0650 PH01000910G0680 PH01000913G0050 PH01000914G0240 PH01000914G0580 PH01000915G0450 PH01000915G0770 PH01000916G0360 PH01000916G0410 PH01000917G0270 PH01000918G0050
PH01000918G0060 PH01000918G0500 PH01000918G0710 PH01000919G0360 PH01000924G0440 PH01000925G0530 PH01000926G0020 PH01000929G0560 PH01000932G0270 PH01000933G0250 PH01000933G0440 PH01000938G0330 PH01000940G0040 PH01000940G0480 PH01000941G0590 PH01000942G0280 PH01000944G0100 PH01000944G0490 PH01000945G0280 PH01000945G0570 PH01000946G0220 PH01000947G0270 PH01000949G0210 PH01000949G0510 PH01000949G0540
PH01000951G0320 PH01000953G0490 PH01000953G0730 PH01000955G0430 PH01000957G0060 PH01000957G0400 PH01000957G0440 PH01000960G0320 PH01000960G0430 PH01000960G0480 PH01000964G0160 PH01000966G0170 PH01000968G0050 PH01000968G0220 PH01000969G0340 PH01000971G0240 PH01000972G0290 PH01000972G0320 PH01000974G0590 PH01000975G0190 PH01000978G0400 PH01000978G0630 PH01000978G0660 PH01000980G0570 PH01000982G0590
PH01000985G0550 PH01000988G0370 PH01000992G0190 PH01000993G0280 PH01000994G0360 PH01000996G0330 PH01000997G0470 PH01001000G0160 PH01001004G0040 PH01001004G0410 PH01001005G0670 PH01001006G0150 PH01001006G0260 PH01001006G0470 PH01001007G0480 PH01001008G0490 PH01001011G0070 PH01001015G0560 PH01001016G0360 PH01001016G0490 PH01001018G0390 PH01001019G0530 PH01001020G0160 PH01001020G0340 PH01001024G0420
